L-valine biosynthesis in Haloferax massiliensis

Class: Amino-acid biosynthesis. Proteins placed by automatic annotation (unreviewed entries).

Sub-pathway: L-valine from pyruvate
Step 1 of 4: acetolactate synthase (EC 2.2.1.6). Genes: ilvB_1 (BN996_01463, A0A0D6JPZ7)
  2 pyruvate + H(+) = (2S)-2-acetolactate + CO2 [RHEA:25249]
Step 2 of 4: ketol-acid reductoisomerase (NADP(+)) (EC 1.1.1.86); ketol-acid reductoisomerase [NAD(P)(+)] (EC 1.1.1.383); ketol-acid reductoisomerase (NAD(+)) (EC 1.1.1.382). Genes: ilvC (BN996_01465, A0A0D6JQ61)
  (2R)-2,3-dihydroxy-3-methylbutanoate + NADP(+) = (2S)-2-acetolactate + NADPH + H(+) [RHEA:22068]
  (2R,3R)-2,3-dihydroxy-3-methylpentanoate + NADP(+) = (S)-2-ethyl-2-hydroxy-3-oxobutanoate + NADPH + H(+) [RHEA:13493]
  (2R)-2,3-dihydroxy-3-methylbutanoate + NAD(+) = (2S)-2-acetolactate + NADH + H(+) [RHEA:30627]
Step 3 of 4: dihydroxy-acid dehydratase (EC 4.2.1.9). Genes: ilvD (BN996_00904, A0A0D6JPB2)
  (2R,3R)-2,3-dihydroxy-3-methylpentanoate = (S)-3-methyl-2-oxopentanoate + H2O [RHEA:27694]
  (2R)-2,3-dihydroxy-3-methylbutanoate = 3-methyl-2-oxobutanoate + H2O [RHEA:24809]
Step 4 of 4: branched-chain-amino-acid transaminase (EC 2.6.1.42). Genes: ilvE_2 (BN996_02676, A0A0D6JUC7)
  L-leucine + 2-oxoglutarate = 4-methyl-2-oxopentanoate + L-glutamate [RHEA:18321]
  L-valine + 2-oxoglutarate = 3-methyl-2-oxobutanoate + L-glutamate [RHEA:24813]
  L-isoleucine + 2-oxoglutarate = (S)-3-methyl-2-oxopentanoate + L-glutamate [RHEA:24801]

Not placed at a step:
Other members. Genes: ilvH (BN996_01464, A0A0D6JQU3)
